Protein export - Basfia succiniciproducens
KEGG pathway bsun03060
Organism: Basfia succiniciproducens (Prokaryotes > Bacteria > other Gammaproteobacteria > Basfia)
Genes are placed on KEGG's reference pathway by orthology. The organism may not use every step.
Class: Genetic Information Processing > Folding, sorting and degradation

The protein export is the active transport of proteins from the cytoplasm to the exterior of the cell, or to the periplasmic compartment in Gram-negative bacteria. The sec dependent pathway is the general protein export system that transports newly synthesized proteins into or across the cell membrane. The translocation channel is formed from a conserved trimeric membrane protein complex, called the Sec61/SecY complex. The twin-arginine translocation (Tat) pathway is another protein transport system that transports folded proteins in bacteria, archaea, and chloroplasts. Many Tat systems comprise three functionally different membrane proteins, TatA, TatB, and TatC, but TatA and TatE seem to have overlapping functions, with TatA having by far the more important role.

Genes:
  A4G13_07285: preprotein translocase subunit SecY [K03076]
  A4G13_09515: preprotein translocase subunit SecE [K03073]
  A4G13_01470: preprotein translocase subunit SecG [K03075]
  A4G13_05270: protein-export membrane protein SecD [K03072]
  A4G13_05275: protein-export membrane protein SecF [K03074]
  A4G13_05265: preprotein translocase subunit YajC [K03210]
  A4G13_00280: membrane protein insertase YidC [K03217]
  A4G13_10060: preprotein translocase subunit SecA [K03070; EC 7.4.2.8]
  A4G13_08060: protein-export chaperone SecB [K03071]
  A4G13_00475: signal recognition particle protein [K03106; EC 3.6.5.4]
  ffs (A4G13_02475): signal recognition particle sRNA small type [K01983]
  A4G13_09225: signal recognition particle-docking protein FtsY [K03110]
  tatA (A4G13_00385): preprotein translocase subunit SecA [K03116]
  A4G13_00390: twin arginine-targeting protein translocase TatB [K03117]
  A4G13_00395: twin arginine-targeting protein translocase TatC [K03118]
  A4G13_10240: signal peptidase I [K03100; EC 3.4.21.89]
  A4G13_10245: signal peptidase I [K03100; EC 3.4.21.89]
  A4G13_06075: signal peptidase II [K03101; EC 3.4.23.36]
